Menaquinone biosynthesis in Oxalobacter paraformigenes

Class: Quinol/quinone metabolism. Proteins placed by automatic annotation (unreviewed entries).

Sub-pathway: menaquinol from 1,4-dihydroxy-2-naphthoate
Step 2 of 2: demethylmenaquinone methyltransferase (EC 2.1.1.163); 2-methoxy-6-polyprenyl-1,4-benzoquinol methylase (EC 2.1.1.201). Genes: ubiE (OFAG_01912, C3X6C3)
  a 2-demethylmenaquinol + S-adenosyl-L-methionine = a menaquinol + S-adenosyl-L-homocysteine + H(+) [RHEA:42640]
  a 2-methoxy-6-(all-trans-polyprenyl)benzene-1,4-diol + S-adenosyl-L-methionine = a 5-methoxy-2-methyl-3-(all-trans-polyprenyl)benzene-1,4-diol + S-adenosyl-L-homocysteine + H(+) [RHEA:28286]
